Peptidoglycan biosynthesis - Acidithiobacillus sulfuriphilus
KEGG pathway asuu00550
Organism: Acidithiobacillus sulfuriphilus (Prokaryotes > Bacteria > other Pseudomonadota > Acidithiobacillus)
Derived from the reference map by orthology, which does not show that the pathway is active here.
Only part of this genome's gene assignments is listed here.
Class: Metabolism > Glycan biosynthesis and metabolism

Reactions
- UDP-N-acetyl-alpha-D-glucosamine => UDP-N-acetyl-3-(1-carboxyvinyl)-D-glucosamine. Phosphoenolpyruvate + UDP-N-acetyl-alpha-D-glucosamine <=> UDP-N-acetyl-3-(1-carboxyvinyl)-D-glucosamine + Orthophosphate (R00660, EC 2.5.1.7). Catalysed by UDP-N-acetylglucosamine 1-carboxyvinyltransferase: murA (EC580_001515).
- UDP-N-acetylmuramoyl-L-alanine => UDP-N-acetylmuramoyl-L-alanyl-D-glutamate. ATP + UDP-N-acetylmuramoyl-L-alanine + D-Glutamate <=> ADP + Orthophosphate + UDP-N-acetylmuramoyl-L-alanyl-D-glutamate (R02783, EC 6.3.2.9). Catalysed by UDP-N-acetylmuramoylalanine--D-glutamate ligase: murD (EC580_012255).
- UDP-N-acetylmuramoyl-L-alanyl-gamma-D-glutamyl-L-lysine + D-Alanyl-D-alanine => UDPMurNAc(oyl-L-Ala-D-gamma-Glu-L-Lys-D-Ala-D-Ala). ATP + UDP-N-acetylmuramoyl-L-alanyl-gamma-D-glutamyl-L-lysine + D-Alanyl-D-alanine <=> ADP + Orthophosphate + UDPMurNAc(oyl-L-Ala-D-gamma-Glu-L-Lys-D-Ala-D-Ala) (R04573, EC 6.3.2.10). Catalysed by UDP-N-acetylmuramoyl-tripeptide--D-alanyl-D-alanine ligase: murF (EC580_012265).
- UDPMurNAc(oyl-L-Ala-D-gamma-Glu-L-Lys-D-Ala-D-Ala) + di-trans,poly-cis-Undecaprenyl phosphate => MurAc(oyl-L-Ala-D-gamma-Glu-L-Lys-D-Ala-D-Ala)-diphospho-undecaprenol. UDPMurNAc(oyl-L-Ala-D-gamma-Glu-L-Lys-D-Ala-D-Ala) + di-trans,poly-cis-Undecaprenyl phosphate <=> UMP + MurAc(oyl-L-Ala-D-gamma-Glu-L-Lys-D-Ala-D-Ala)-diphospho-undecaprenol (R05629, EC 2.7.8.13). Catalysed by phospho-N-acetylmuramoyl-pentapeptide-transferase: mraY (EC580_012260).
- MurAc(oyl-L-Ala-D-gamma-Glu-L-Lys-D-Ala-D-Ala)-diphospho-undecaprenol => Undecaprenyl-diphospho-N-acetylmuramoyl-(N-acetylglucosamine)-L-alanyl-gamma-D-glutamyl-L-lysyl-D-alanyl-D-alanine. MurAc(oyl-L-Ala-D-gamma-Glu-L-Lys-D-Ala-D-Ala)-diphospho-undecaprenol + UDP-N-acetyl-alpha-D-glucosamine <=> Undecaprenyl-diphospho-N-acetylmuramoyl-(N-acetylglucosamine)-L-alanyl-gamma-D-glutamyl-L-lysyl-D-alanyl-D-alanine + UDP (R05662, EC 2.4.1.227). Catalysed by UDP-N-acetylglucosamine--N-acetylmuramyl-(pentapeptide) pyrophosphoryl-undecaprenol N-acetylglucosamine transferase: murG (EC580_012245).
- UDP-N-acetylmuramoyl-L-alanyl-gamma-D-glutamyl-meso-2,6-diaminopimelate + D-Alanyl-D-alanine => UDP-N-acetylmuramoyl-L-alanyl-D-glutamyl-6-carboxy-L-lysyl-D-alanyl-D-alanine. ATP + UDP-N-acetylmuramoyl-L-alanyl-gamma-D-glutamyl-meso-2,6-diaminopimelate + D-Alanyl-D-alanine <=> ADP + Orthophosphate + UDP-N-acetylmuramoyl-L-alanyl-D-glutamyl-6-carboxy-L-lysyl-D-alanyl-D-alanine (R04617, EC 6.3.2.10). Catalysed by UDP-N-acetylmuramoyl-tripeptide--D-alanyl-D-alanine ligase: murF.
- UDP-N-acetylmuramoyl-L-alanyl-D-glutamyl-6-carboxy-L-lysyl-D-alanyl-D-alanine + di-trans,poly-cis-Undecaprenyl phosphate => Undecaprenyl-diphospho-N-acetylmuramoyl-L-alanyl-D-glutamyl-meso-2,6-diaminopimeloyl-D-alanyl-D-alanine. UDP-N-acetylmuramoyl-L-alanyl-D-glutamyl-6-carboxy-L-lysyl-D-alanyl-D-alanine + di-trans,poly-cis-Undecaprenyl phosphate <=> UMP + Undecaprenyl-diphospho-N-acetylmuramoyl-L-alanyl-D-glutamyl-meso-2,6-diaminopimeloyl-D-alanyl-D-alanine (R05630, EC 2.7.8.13). Catalysed by phospho-N-acetylmuramoyl-pentapeptide-transferase: mraY.
- Undecaprenyl-diphospho-N-acetylmuramoyl-L-alanyl-D-glutamyl-meso-2,6-diaminopimeloyl-D-alanyl-D-alanine => Undecaprenyl-diphospho-N-acetylmuramoyl-(N-acetylglucosamine)-L-alanyl-D-glutamyl-meso-2,6-diaminopimeloyl-D-alanyl-D-alanine. Undecaprenyl-diphospho-N-acetylmuramoyl-L-alanyl-D-glutamyl-meso-2,6-diaminopimeloyl-D-alanyl-D-alanine + UDP-N-acetyl-alpha-D-glucosamine <=> Undecaprenyl-diphospho-N-acetylmuramoyl-(N-acetylglucosamine)-L-alanyl-D-glutamyl-meso-2,6-diaminopimeloyl-D-alanyl-D-alanine + UDP (R05032, EC 2.4.1.227). Catalysed by UDP-N-acetylglucosamine--N-acetylmuramyl-(pentapeptide) pyrophosphoryl-undecaprenol N-acetylglucosamine transferase: murG.

Other genes on the map
- ftsW (EC580_012250): peptidoglycan glycosyltransferase [K03588; EC 2.4.99.28]
- EC580_009630: PBP1A family penicillin-binding protein [K05366; EC 2.4.99.28, 3.4.16.4]
- mrdA (EC580_002445): penicillin-binding protein 2 [K05515; EC 3.4.16.4]
- mrdA (EC580_004120): penicillin-binding protein 2 [K05515; EC 3.4.16.4]
- rodA (EC580_004115): peptidoglycan glycosyltransferase [K05837; EC 2.4.99.28]
